Carbon fixation in photosynthetic organisms - Kwoniella bestiolae
KEGG pathway kbi00710
Organism: Kwoniella bestiolae (Eukaryotes > Fungi > Basidiomycetes > Tremellomycetes)
Genes are placed on KEGG's reference pathway by orthology. The organism may not use every step.
Class: Metabolism > Energy metabolism

Reductive pentose phosphate cycle (Calvin cycle) (module M00165, partly present):
1. CO2 + D-Ribulose 1,5-bisphosphate => 3-Phospho-D-glycerate. Reaction R00024. No gene is listed for this step.
2. 3-Phospho-D-glycerate => 3-Phospho-D-glyceroyl phosphate. ATP + 3-Phospho-D-glycerate <=> ADP + 3-Phospho-D-glyceroyl phosphate (R01512, EC 2.7.2.3). Catalysed by phosphoglycerate kinase: I302_107522 (30211136).
3. 3-Phospho-D-glyceroyl phosphate => D-Glyceraldehyde 3-phosphate. D-Glyceraldehyde 3-phosphate + Orthophosphate + NAD+ <=> 3-Phospho-D-glyceroyl phosphate + NADH + H+ (R01061, EC 1.2.1.12). Catalysed by glyceraldehyde 3-phosphate dehydrogenase (phosphorylating): I302_100022 (30207793), I302_101158 (30208932).
4. D-Glyceraldehyde 3-phosphate <=> Glycerone phosphate (R01015, EC 5.3.1.1). Catalysed by triosephosphate isomerase (TIM): I302_107847 (30210812).
5. D-Glyceraldehyde 3-phosphate + Glycerone phosphate => D-Fructose 1,6-bisphosphate. D-Fructose 1,6-bisphosphate <=> Glycerone phosphate + D-Glyceraldehyde 3-phosphate (R01068, EC 4.1.2.13). Catalysed by fructose-bisphosphate aldolase, class II: I302_102690 (30205782), I302_102789 (30205882), I302_105457 (30213138).
6. D-Fructose 1,6-bisphosphate => D-Fructose 6-phosphate. D-Fructose 1,6-bisphosphate + H2O <=> D-Fructose 6-phosphate + Orthophosphate (R00762, EC 3.1.3.11). Catalysed by fructose-1,6-bisphosphatase I: I302_105710 (30209229).
7. D-Fructose 6-phosphate + D-Glyceraldehyde 3-phosphate <=> D-Erythrose 4-phosphate + D-Xylulose 5-phosphate (R01067, EC 2.2.1.1). Catalysed by transketolase: I302_100580 (30208354).
8. D-Erythrose 4-phosphate + Glycerone phosphate => Sedoheptulose 1,7-bisphosphate. Sedoheptulose 1,7-bisphosphate <=> Glycerone phosphate + D-Erythrose 4-phosphate (R01829, EC 4.1.2.13). Catalysed by fructose-bisphosphate aldolase, class II: I302_102690, I302_102789, I302_105457.
9. From the product of step 7: D-Erythrose 4-phosphate + D-Fructose 6-phosphate => Sedoheptulose 7-phosphate + D-Glyceraldehyde 3-phosphate. Sedoheptulose 7-phosphate + D-Glyceraldehyde 3-phosphate <=> D-Erythrose 4-phosphate + D-Fructose 6-phosphate (R08575, EC 2.2.1.2). Catalysed by transaldolase: I302_103608 (30206709), I302_104777 (30213553).
10. From the product of step 8: Sedoheptulose 1,7-bisphosphate => Sedoheptulose 7-phosphate. Reaction R01845. No gene is listed for this step.
11. Sedoheptulose 7-phosphate + D-Glyceraldehyde 3-phosphate <=> D-Ribose 5-phosphate + D-Xylulose 5-phosphate (R01641, EC 2.2.1.1). Catalysed by transketolase: I302_100580.
12. D-Ribose 5-phosphate <=> D-Ribulose 5-phosphate (R01056, EC 5.3.1.6). Catalysed by ribose 5-phosphate isomerase A: I302_100811 (30208583); ribose 5-phosphate isomerase B: I302_102783 (30205876).
13. From the product of step 11: D-Xylulose 5-phosphate => D-Ribulose 5-phosphate. D-Ribulose 5-phosphate <=> D-Xylulose 5-phosphate (R01529, EC 5.1.3.1). Catalysed by ribulose-phosphate 3-epimerase: I302_102808 (30205902).
14. D-Ribulose 5-phosphate => D-Ribulose 1,5-bisphosphate. Reaction R01523. No gene is listed for this step.

C4-dicarboxylic acid cycle, phosphoenolpyruvate carboxykinase type (module M00170, partly present):
1. Phosphoenolpyruvate => Oxaloacetate. Reaction R00345. No gene is listed for this step.
2. Oxaloacetate <=> L-Aspartate. L-Aspartate + 2-Oxoglutarate <=> Oxaloacetate + L-Glutamate (R00355, EC 2.6.1.1). Catalysed by aspartate aminotransferase, mitochondrial: I302_102622 (30205710), I302_102636 (30205724).
3. L-Aspartate <=> Oxaloacetate. Reaction R00355 (I302_102622, I302_102636), as in step 2 of module M00170.
4. Oxaloacetate => Phosphoenolpyruvate. ATP + Oxaloacetate <=> ADP + Phosphoenolpyruvate + CO2 (R00341, EC 4.1.1.49). Catalysed by phosphoenolpyruvate carboxykinase (ATP): I302_108177 (30211856).

Further reactions:
* Oxaloacetate => (S)-Malate. (S)-Malate + NAD+ <=> Oxaloacetate + NADH + H+ (R00342, EC 1.1.1.37). Catalysed by malate dehydrogenase: I302_108951 (30212492), I302_109007 (30212548).
* Pyruvate <=> L-Alanine. L-Alanine + 2-Oxoglutarate <=> Pyruvate + L-Glutamate (R00258, EC 2.6.1.2). Catalysed by alanine transaminase: I302_107358 (30211303).
* (S)-Malate <=> Pyruvate + CO2. (S)-Malate + NADP+ <=> Pyruvate + CO2 + NADPH + H+ (R00216, EC 1.1.1.40). Catalysed by malate dehydrogenase (oxaloacetate-decarboxylating)(NADP+): I302_107038 (30210096).
